Organism: Caloranaerobacter azorensis DSM 13643. Proteins placed by automatic annotation (unreviewed entries).

Sub-pathway: AMP from ADP
Step 1 of 1: adenylate kinase (EC 2.7.4.3). Genes: adk (SAMN02745135_01198, A0A1M5TYZ0)
  AMP + ATP = 2 ADP [RHEA:12973]

Sub-pathway: AMP from adenine
Step 1 of 1: adenine phosphoribosyltransferase (EC 2.4.2.7). Genes: apt (SAMN02745135_01097, A0A1M5TQ84)
  AMP + diphosphate = 5-phospho-alpha-D-ribose 1-diphosphate + adenine [RHEA:16609]

Pathway: AMP biosynthesis via salvage pathway (purine metabolism) in Caloranaerobacter azorensis DSM 13643.
